MapMan bin: Multi-process regulation > UPR (Unfolded Protein Response) signalling > S1P/S2P-bZIP17/28 pathway > transcription factor protease (S2P)
Species: Schrenkiella parvula
Database: MapMan bin assignment (PLAZA 5.0)
Identifier: 27.11.2.2
Parent bin: Multi-process regulation > UPR (Unfolded Protein Response) signalling > S1P/S2P-bZIP17/28 pathway

Genes assigned to this bin (1):
- Sp7g18650
